octane oxidation in Hypericibacter adhaerens
Subsystem of Hypericibacter-adhaerens (paromita98/RECONSTRUCTION-OF-GENOME-SCALE-METABOLIC-MODEL), a genome-scale metabolic model of Hypericibacter adhaerens. It holds 59 reactions and 40 genes.

reaction | equation | compartment | EC | gene rule | PMID
rxn00196_c0: 2,5-dioxopentanoate:NADP+ 5-oxidoreductase | H2O + NADP + 2,5-Dioxopentanoate <=> 2 H+ + 2-Oxoglutarate + NADPH | cytosol | 1.2.1.3, 1.1.1.70 | NZ_CP042582_1_1089426_1090826 or NZ_CP042582_1_1453657_1452206 or NZ_CP042582_1_1991467_1992936 or NZ_CP042582_1_2425901_2427379 or NZ_CP042582_1_2951513_2950020 or NZ_CP042582_1_2965611_2967056 or NZ_CP042582_1_3060313_3058838 or NZ_CP042582_1_3361467_3360052 or NZ_CP042582_1_4032041_4030596 or NZ_CP042582_1_4076537_4075089 or NZ_CP042582_1_4664060_4662630 or NZ_CP042582_1_5062101_5063570 or NZ_CP042582_1_5118402_5119871 or NZ_CP042582_1_5321952_5320549 or NZ_CP042582_1_5355824_5357293 or NZ_CP042582_1_714560_713142 or NZ_CP042582_1_716219_714801 or NZ_CP042582_1_722173_720722 or NZ_CP042582_1_957143_958567 | -
rxn00506_c0: Acetaldehyde:NAD+ oxidoreductase | H2O + NAD + Acetaldehyde => 2 H+ + NADH + Acetate | cytosol | 1.2.1.5 | NZ_CP042582_1_1089426_1090826 or NZ_CP042582_1_1453657_1452206 or NZ_CP042582_1_1991479_1992948 or NZ_CP042582_1_2425901_2427379 or NZ_CP042582_1_2951513_2950020 or NZ_CP042582_1_2965782_2967065 or NZ_CP042582_1_3060313_3058838 or NZ_CP042582_1_3361473_3360076 or NZ_CP042582_1_4032050_4030602 or NZ_CP042582_1_4076537_4075089 or NZ_CP042582_1_5062101_5063570 or NZ_CP042582_1_5118414_5119880 or NZ_CP042582_1_5355824_5357293 or NZ_CP042582_1_714560_713142 or NZ_CP042582_1_716219_714801 or NZ_CP042582_1_722167_720719 or NZ_CP042582_1_957101_958552 | -
rxn00653_c0: 3-aminopropanal:NAD+ oxidoreductase | 2 H+ + NADH + beta-Alanine <=> H2O + NAD + 3-Aminopropanal | cytosol | 1.2.1.5 | NZ_CP042582_1_1089426_1090826 or NZ_CP042582_1_1453657_1452206 or NZ_CP042582_1_1991479_1992948 or NZ_CP042582_1_2425901_2427379 or NZ_CP042582_1_2951513_2950020 or NZ_CP042582_1_2965602_2967047 or NZ_CP042582_1_3060313_3058838 or NZ_CP042582_1_3361473_3360076 or NZ_CP042582_1_4032050_4030602 or NZ_CP042582_1_4076537_4075089 or NZ_CP042582_1_5062101_5063570 or NZ_CP042582_1_5118402_5119871 or NZ_CP042582_1_5355824_5357293 or NZ_CP042582_1_714560_713142 or NZ_CP042582_1_716219_714801 or NZ_CP042582_1_722167_720719 or NZ_CP042582_1_957101_958552 | -
rxn00873_c0: Butanoate:CoA ligase (AMP-forming) | ATP + CoA + Butyrate => PPi + H+ + AMP + Butyryl-CoA | cytosol | 6.2.1.3 | NZ_CP042582_1_3287269_3285674 | -
rxn00947_c0: Palmitate:CoA ligase (AMP-forming) | ATP + CoA + Palmitate => PPi + H+ + AMP + Palmitoyl-CoA | cytosol | 6.2.1.3 | NZ_CP042582_1_3287269_3285674 | -
rxn01286_c0: D-Glyceraldehyde:NAD+ oxidoreductase | H2O + NAD + D-Glyceraldehyde => 2 H+ + NADH + Glycerate | cytosol | 1.2.1.3, 1.1.1.70 | NZ_CP042582_1_1089426_1090826 or NZ_CP042582_1_1453657_1452206 or NZ_CP042582_1_1991488_1992942 or NZ_CP042582_1_2425901_2427379 or NZ_CP042582_1_2951513_2950020 or NZ_CP042582_1_2965602_2967047 or NZ_CP042582_1_3060313_3058838 or NZ_CP042582_1_3361467_3360052 or NZ_CP042582_1_4032050_4030602 or NZ_CP042582_1_4076537_4075089 or NZ_CP042582_1_5062143_5063585 or NZ_CP042582_1_5118402_5119871 or NZ_CP042582_1_5355824_5357293 or NZ_CP042582_1_714560_713142 or NZ_CP042582_1_716219_714801 or NZ_CP042582_1_722218_720725 or NZ_CP042582_1_957143_958567 | -
rxn01459_c0: 4-Aminobutyraldehyde:NAD+ oxidoreductase | H2O + NADP + 4-Aminobutanal => 2 H+ + NADPH + GABA | cytosol | 1.2.1.3, 1.1.1.70 | NZ_CP042582_1_1089426_1090826 or NZ_CP042582_1_1453657_1452206 or NZ_CP042582_1_1991488_1992942 or NZ_CP042582_1_2425901_2427379 or NZ_CP042582_1_2951513_2950020 or NZ_CP042582_1_2965602_2967047 or NZ_CP042582_1_3060313_3058838 or NZ_CP042582_1_3361467_3360052 or NZ_CP042582_1_4032050_4030602 or NZ_CP042582_1_4076537_4075089 or NZ_CP042582_1_5062143_5063585 or NZ_CP042582_1_5118402_5119871 or NZ_CP042582_1_5355824_5357293 or NZ_CP042582_1_714560_713142 or NZ_CP042582_1_716219_714801 or NZ_CP042582_1_722218_720725 or NZ_CP042582_1_957143_958567 | -
rxn01851_c0: 4-aminobutanal:NAD+ 1-oxidoreductase | H2O + NAD + 4-Aminobutanal => 2 H+ + NADH + GABA | cytosol | 1.2.1.3, 1.1.1.70 | NZ_CP042582_1_1089426_1090826 or NZ_CP042582_1_1453657_1452206 or NZ_CP042582_1_1991488_1992942 or NZ_CP042582_1_2425901_2427379 or NZ_CP042582_1_2951513_2950020 or NZ_CP042582_1_2965602_2967047 or NZ_CP042582_1_3060313_3058838 or NZ_CP042582_1_3361467_3360052 or NZ_CP042582_1_4032050_4030602 or NZ_CP042582_1_4076537_4075089 or NZ_CP042582_1_5062143_5063585 or NZ_CP042582_1_5118402_5119871 or NZ_CP042582_1_5355824_5357293 or NZ_CP042582_1_714560_713142 or NZ_CP042582_1_716219_714801 or NZ_CP042582_1_722173_720722 or NZ_CP042582_1_957143_958567 | -
rxn01937_c0: Indole-3-acetaldehyde:NAD+ oxidoreductase | H2O + NAD + Indoleacetaldehyde <=> 2 H+ + NADH + Indoleacetate | cytosol | 1.2.1.3, 1.1.1.70 | NZ_CP042582_1_1089426_1090826 or NZ_CP042582_1_1453657_1452206 or NZ_CP042582_1_1991488_1992942 or NZ_CP042582_1_2425901_2427379 or NZ_CP042582_1_2951513_2950020 or NZ_CP042582_1_2965602_2967047 or NZ_CP042582_1_3060313_3058838 or NZ_CP042582_1_3361467_3360052 or NZ_CP042582_1_4032050_4030602 or NZ_CP042582_1_4076537_4075089 or NZ_CP042582_1_5062143_5063585 or NZ_CP042582_1_5118402_5119871 or NZ_CP042582_1_5355824_5357293 or NZ_CP042582_1_714560_713142 or NZ_CP042582_1_716219_714801 or NZ_CP042582_1_722218_720725 or NZ_CP042582_1_957143_958567 | -
rxn02106_c0: 2-Propyn-1-al:NAD+ oxidoreductase | H2O + NAD + 2-Propyn-1-al <=> 2 H+ + NADH + Propynoate | cytosol | 1.2.1.3, 1.1.1.70 | NZ_CP042582_1_1089426_1090826 or NZ_CP042582_1_1453657_1452206 or NZ_CP042582_1_1991488_1992942 or NZ_CP042582_1_2425901_2427379 or NZ_CP042582_1_2951513_2950020 or NZ_CP042582_1_2965602_2967047 or NZ_CP042582_1_3060313_3058838 or NZ_CP042582_1_3361467_3360052 or NZ_CP042582_1_4032050_4030602 or NZ_CP042582_1_4076537_4075089 or NZ_CP042582_1_5062143_5063585 or NZ_CP042582_1_5118402_5119871 or NZ_CP042582_1_5355824_5357293 or NZ_CP042582_1_714560_713142 or NZ_CP042582_1_716219_714801 or NZ_CP042582_1_722218_720725 or NZ_CP042582_1_957143_958567 | -
rxn02122_c0: D-Glucuronolactone:NAD+ oxidoreductase | 2 H2O + NAD + Glucurone => 3 H+ + NADH + D-Glucarate | cytosol | 1.2.1.3, 1.1.1.70 | NZ_CP042582_1_1089426_1090826 or NZ_CP042582_1_1453657_1452206 or NZ_CP042582_1_1991488_1992942 or NZ_CP042582_1_2425901_2427379 or NZ_CP042582_1_2951513_2950020 or NZ_CP042582_1_2965602_2967047 or NZ_CP042582_1_3060313_3058838 or NZ_CP042582_1_3361467_3360052 or NZ_CP042582_1_4032050_4030602 or NZ_CP042582_1_4076537_4075089 or NZ_CP042582_1_5062143_5063585 or NZ_CP042582_1_5118402_5119871 or NZ_CP042582_1_5355824_5357293 or NZ_CP042582_1_714560_713142 or NZ_CP042582_1_716219_714801 or NZ_CP042582_1_722218_720725 or NZ_CP042582_1_957143_958567 | -
rxn02350_c0: 4-Trimethylammoniobutanal:NAD+ 1-oxidoreductase | H2O + NAD + 4-Trimethylammoniobutanal <=> 2 H+ + NADH + gamma-butyrobetaine | cytosol | 1.2.1.3, 1.1.1.70 | NZ_CP042582_1_1089426_1090826 or NZ_CP042582_1_1453657_1452206 or NZ_CP042582_1_1991479_1992948 or NZ_CP042582_1_2425901_2427379 or NZ_CP042582_1_2951513_2950020 or NZ_CP042582_1_2965629_2967080 or NZ_CP042582_1_3060313_3058838 or NZ_CP042582_1_3361467_3360052 or NZ_CP042582_1_4032008_4030599 or NZ_CP042582_1_4076537_4075089 or NZ_CP042582_1_4664108_4662582 or NZ_CP042582_1_5062143_5063585 or NZ_CP042582_1_5118414_5119880 or NZ_CP042582_1_5321901_5320552 or NZ_CP042582_1_5355824_5357293 or NZ_CP042582_1_714560_713142 or NZ_CP042582_1_716219_714801 or NZ_CP042582_1_722155_720719 or NZ_CP042582_1_957143_958567 | -
rxn02364_c0: 3,4-Dihydroxyphenylacetaldehyde:NAD+ oxidoreductase | H2O + NAD + Protocatechuatealdehyde <=> 2 H+ + NADH + Homoprotocatechuate | cytosol | 1.2.1.29 | NZ_CP042582_1_1089414_1090832 or NZ_CP042582_1_1453657_1452206 or NZ_CP042582_1_1991479_1992948 or NZ_CP042582_1_2425892_2427355 or NZ_CP042582_1_2951513_2950020 or NZ_CP042582_1_2965602_2967047 or NZ_CP042582_1_3060313_3058838 or NZ_CP042582_1_3361473_3360076 or NZ_CP042582_1_4032008_4030599 or NZ_CP042582_1_4076537_4075089 or NZ_CP042582_1_4664084_4662636 or NZ_CP042582_1_5062101_5063570 or NZ_CP042582_1_5118414_5119880 or NZ_CP042582_1_5355824_5357293 or NZ_CP042582_1_714560_713142 or NZ_CP042582_1_716219_714801 or NZ_CP042582_1_722167_720719 or NZ_CP042582_1_957101_958552 | -
rxn02729_c0: (S)-Methylmalonate semialdehyde:NAD+ oxidoreductase | H2O + NAD + 3-Oxo-2-methylpropanoate <=> 2 H+ + NADH + Methylmalonate | cytosol | 1.2.1.3, 1.1.1.70 | NZ_CP042582_1_1089426_1090826 or NZ_CP042582_1_1453657_1452206 or NZ_CP042582_1_1991488_1992942 or NZ_CP042582_1_2425901_2427379 or NZ_CP042582_1_2951513_2950020 or NZ_CP042582_1_2965602_2967047 or NZ_CP042582_1_3060313_3058838 or NZ_CP042582_1_3361467_3360052 or NZ_CP042582_1_4032050_4030602 or NZ_CP042582_1_4076537_4075089 or NZ_CP042582_1_5062143_5063585 or NZ_CP042582_1_5118402_5119871 or NZ_CP042582_1_5355824_5357293 or NZ_CP042582_1_714560_713142 or NZ_CP042582_1_716219_714801 or NZ_CP042582_1_722218_720725 or NZ_CP042582_1_957143_958567 | -
rxn02853_c0: Imidazole acetaldehyde:NAD+ oxidoreductase | H2O + NAD + Imidazole acetaldehyde <=> 2 H+ + NADH + 4-Imidazoleacetate | cytosol | 1.2.1.3, 1.1.1.70 | NZ_CP042582_1_1089426_1090826 or NZ_CP042582_1_1453657_1452206 or NZ_CP042582_1_1991488_1992942 or NZ_CP042582_1_2425901_2427379 or NZ_CP042582_1_2951513_2950020 or NZ_CP042582_1_2965602_2967047 or NZ_CP042582_1_3060313_3058838 or NZ_CP042582_1_3361467_3360052 or NZ_CP042582_1_4032050_4030602 or NZ_CP042582_1_4076537_4075089 or NZ_CP042582_1_5062143_5063585 or NZ_CP042582_1_5118402_5119871 or NZ_CP042582_1_5355824_5357293 or NZ_CP042582_1_714560_713142 or NZ_CP042582_1_716219_714801 or NZ_CP042582_1_722218_720725 or NZ_CP042582_1_957143_958567 | -
rxn03106_c0: 3alpha,7alpha-Dihydroxy-5beta-cholestan-26-al:NAD+ oxidoreductase | H2O + NAD + 3alpha,7alpha-Dihydroxy-5beta-cholestan-26-al <=> 2 H+ + NADH + 3alpha,7alpha-Dihydroxy-5beta-cholestanate | cytosol | 1.2.1.3, 1.1.1.70 | NZ_CP042582_1_1089426_1090826 or NZ_CP042582_1_1453657_1452206 or NZ_CP042582_1_1991488_1992942 or NZ_CP042582_1_2425901_2427379 or NZ_CP042582_1_2951513_2950020 or NZ_CP042582_1_2965602_2967047 or NZ_CP042582_1_3060313_3058838 or NZ_CP042582_1_3361467_3360052 or NZ_CP042582_1_4032050_4030602 or NZ_CP042582_1_4076537_4075089 or NZ_CP042582_1_5062143_5063585 or NZ_CP042582_1_5118402_5119871 or NZ_CP042582_1_5355824_5357293 or NZ_CP042582_1_714560_713142 or NZ_CP042582_1_716219_714801 or NZ_CP042582_1_722218_720725 or NZ_CP042582_1_957143_958567 | -
rxn03335_c0: 3,4-Dihydroxymandelaldehyde:NAD+ oxidoreductase | H2O + NAD + 3,4-Dihydroxymandelaldehyde <=> 2 H+ + NADH + Dihydroxymandelic acid | cytosol | 1.2.1.5 | NZ_CP042582_1_1089426_1090826 or NZ_CP042582_1_1453657_1452206 or NZ_CP042582_1_1991479_1992948 or NZ_CP042582_1_2425901_2427379 or NZ_CP042582_1_2951513_2950020 or NZ_CP042582_1_2965782_2967065 or NZ_CP042582_1_3060313_3058838 or NZ_CP042582_1_3361473_3360076 or NZ_CP042582_1_4032050_4030602 or NZ_CP042582_1_4076537_4075089 or NZ_CP042582_1_5062101_5063570 or NZ_CP042582_1_5118414_5119880 or NZ_CP042582_1_5355824_5357293 or NZ_CP042582_1_714560_713142 or NZ_CP042582_1_716219_714801 or NZ_CP042582_1_722167_720719 or NZ_CP042582_1_957101_958552 | -
rxn03343_c0: 3-Methoxy-4-hydroxyphenylglycolaldehyde:NAD+ oxidoreductase | H2O + NAD + 3-Methoxy-4-hydroxyphenylglycolaldehyde <=> 2 H+ + NADH + Vanillylmandelic acid | cytosol | 1.2.1.5 | NZ_CP042582_1_1089426_1090826 or NZ_CP042582_1_1453657_1452206 or NZ_CP042582_1_1991479_1992948 or NZ_CP042582_1_2425901_2427379 or NZ_CP042582_1_2951513_2950020 or NZ_CP042582_1_2965782_2967065 or NZ_CP042582_1_3060313_3058838 or NZ_CP042582_1_3361473_3360076 or NZ_CP042582_1_4032050_4030602 or NZ_CP042582_1_4076537_4075089 or NZ_CP042582_1_5062101_5063570 or NZ_CP042582_1_5118414_5119880 or NZ_CP042582_1_5355824_5357293 or NZ_CP042582_1_714560_713142 or NZ_CP042582_1_716219_714801 or NZ_CP042582_1_722167_720719 or NZ_CP042582_1_957101_958552 | -
rxn03354_c0: 5-Hydroxyindoleacetaldehyde:NAD+ oxidoreductase | H2O + NAD + 5-Hydroxyindoleacetaldehyde <=> 2 H+ + NADH + 5-Hydroxyindoleacetate | cytosol | 1.2.1.3, 1.1.1.70 | NZ_CP042582_1_1089426_1090826 or NZ_CP042582_1_1453657_1452206 or NZ_CP042582_1_1991488_1992942 or NZ_CP042582_1_2425901_2427379 or NZ_CP042582_1_2951513_2950020 or NZ_CP042582_1_2965602_2967047 or NZ_CP042582_1_3060313_3058838 or NZ_CP042582_1_3361467_3360052 or NZ_CP042582_1_4032050_4030602 or NZ_CP042582_1_4076537_4075089 or NZ_CP042582_1_5062143_5063585 or NZ_CP042582_1_5118402_5119871 or NZ_CP042582_1_5355824_5357293 or NZ_CP042582_1_714560_713142 or NZ_CP042582_1_716219_714801 or NZ_CP042582_1_722218_720725 or NZ_CP042582_1_957143_958567 | -
rxn03423_c0: N4-Acetylaminobutanal:NAD+ oxidoreductase | H2O + NAD + N4-Acetylaminobutanal <=> 2 H+ + NADH + 4-Acetamidobutanoate | cytosol | 1.2.1.3, 1.1.1.70 | NZ_CP042582_1_1089426_1090826 or NZ_CP042582_1_1453657_1452206 or NZ_CP042582_1_1991488_1992942 or NZ_CP042582_1_2425901_2427379 or NZ_CP042582_1_2951513_2950020 or NZ_CP042582_1_2965602_2967047 or NZ_CP042582_1_3060313_3058838 or NZ_CP042582_1_3361467_3360052 or NZ_CP042582_1_4032050_4030602 or NZ_CP042582_1_4076537_4075089 or NZ_CP042582_1_5062143_5063585 or NZ_CP042582_1_5118402_5119871 or NZ_CP042582_1_5355824_5357293 or NZ_CP042582_1_714560_713142 or NZ_CP042582_1_716219_714801 or NZ_CP042582_1_722218_720725 or NZ_CP042582_1_957143_958567 | -
rxn03598_c0: Chloroacetaldehyde:NAD+ oxidoreductase | H2O + NAD + 2-Chloroethanal <=> 2 H+ + NADH + Chloroacetic acid | cytosol | 1.2.1.3, 1.1.1.70 | NZ_CP042582_1_1089426_1090826 or NZ_CP042582_1_1453657_1452206 or NZ_CP042582_1_1991488_1992942 or NZ_CP042582_1_2425901_2427379 or NZ_CP042582_1_2951513_2950020 or NZ_CP042582_1_2965602_2967047 or NZ_CP042582_1_3060313_3058838 or NZ_CP042582_1_3361467_3360052 or NZ_CP042582_1_4032050_4030602 or NZ_CP042582_1_4076537_4075089 or NZ_CP042582_1_5062143_5063585 or NZ_CP042582_1_5118402_5119871 or NZ_CP042582_1_5355824_5357293 or NZ_CP042582_1_714560_713142 or NZ_CP042582_1_716219_714801 or NZ_CP042582_1_722218_720725 or NZ_CP042582_1_957143_958567 | -
rxn04234_c0: Aldehyde:NAD+ oxidoreductase | H2O + NAD + Perillaldehyde <=> 2 H+ + NADH + Perillic acid | cytosol | 1.2.1.3, 1.1.1.70 | NZ_CP042582_1_1089426_1090826 or NZ_CP042582_1_1453657_1452206 or NZ_CP042582_1_1991488_1992942 or NZ_CP042582_1_2425901_2427379 or NZ_CP042582_1_2951513_2950020 or NZ_CP042582_1_2965602_2967047 or NZ_CP042582_1_3060313_3058838 or NZ_CP042582_1_3361467_3360052 or NZ_CP042582_1_4032050_4030602 or NZ_CP042582_1_4076537_4075089 or NZ_CP042582_1_5062143_5063585 or NZ_CP042582_1_5118402_5119871 or NZ_CP042582_1_5355824_5357293 or NZ_CP042582_1_714560_713142 or NZ_CP042582_1_716219_714801 or NZ_CP042582_1_722218_720725 or NZ_CP042582_1_957143_958567 | -
rxn04847_c0: Arachidonic acid:oxygen 1-oxidoreductase | H+ + O2 + NADPH + Arachidonate => H2O + NADP + 20-HETE | cytosol | 1.14.15.3 | - | -
rxn05247_c0: FACOAL140(ISO) | ATP + CoA + fa1 => PPi + AMP + fa1coa | cytosol | 6.2.1.3 | NZ_CP042582_1_3287269_3285674 | -
rxn05248_c0: FACOAL150(anteiso) | ATP + CoA + fa4 => PPi + AMP + fa4coa | cytosol | 6.2.1.3 | NZ_CP042582_1_3287269_3285674 | -
rxn05249_c0: FACOAL150(ISO) | ATP + CoA + fa3 => PPi + AMP + fa3coa | cytosol | 6.2.1.3 | NZ_CP042582_1_3287269_3285674 | -
rxn05250_c0: FACOAL160(ISO) | ATP + CoA + fa6 => PPi + AMP + fa6coa | cytosol | 6.2.1.3 | NZ_CP042582_1_3287269_3285674 | -
rxn05251_c0: FACOAL170(anteiso) | ATP + CoA + fa12 => PPi + AMP + fa12coa | cytosol | 6.2.1.3 | NZ_CP042582_1_3287269_3285674 | -
rxn05252_c0: FACOAL170(ISO) | ATP + CoA + fa11 => PPi + AMP + fa11coa | cytosol | 6.2.1.3 | NZ_CP042582_1_3287269_3285674 | -
rxn05736_c0: acyl-coenzyme A ligase | ATP + CoA + Myristic acid => PPi + H+ + AMP + Myristoyl-CoA | cytosol | 6.2.1.3 | NZ_CP042582_1_3287269_3285674 | -
rxn06071_c0: Rubredoxin:NAD+ oxidoreductase | H+ + NAD + 2 Reduced rubredoxin <=> NADH + 2 Oxidized rubredoxin | cytosol | 1.18.1.3 | NZ_CP042582_1_3354409_3353195 | -
rxn06268_c0: Octane,reduced-rubredoxin:oxygen 1-oxidoreductase | 2 H+ + O2 + 2 Reduced rubredoxin + Octane => H2O + 2 Oxidized rubredoxin + 1-Octanol | cytosol | 1.14.15.3 | - | -
rxn08448_c0: fatty-acid-CoA ligase (decanoate transport via vectoral Co-A coupling) | ATP [cytosol] + CoA [cytosol] + H+ [extracellular space] + Decanoate [extracellular space] => PPi [cytosol] + 2 H+ [cytosol] + AMP [cytosol] + Decanoyl-CoA [cytosol] | several | 6.2.1.3 | NZ_CP042582_1_3287269_3285674 | -
rxn08449_c0: fatty-acid-CoA ligase (dodecanoate transport via vectoral Co-A coupling) | ATP [cytosol] + CoA [cytosol] + H+ [extracellular space] + ddca [extracellular space] => PPi [cytosol] + 2 H+ [cytosol] + AMP [cytosol] + Lauroyl-CoA [cytosol] | several | 6.2.1.3 | NZ_CP042582_1_3287269_3285674 | -
rxn08450_c0: fatty-acid-CoA ligase (tetradecanoate transport via vectoral Co-A coupling) | ATP [cytosol] + CoA [cytosol] + H+ [extracellular space] + Myristic acid [extracellular space] => PPi [cytosol] + 2 H+ [cytosol] + AMP [cytosol] + Myristoyl-CoA [cytosol] | several | 6.2.1.3 | NZ_CP042582_1_3287269_3285674 | -
rxn08451_c0: fatty-acid-CoA ligase (tetradecenoate transport via vectoral Co-A coupling) | ATP [cytosol] + CoA [cytosol] + H+ [extracellular space] + tetradecenoate [extracellular space] => PPi [cytosol] + H+ [cytosol] + AMP [cytosol] + Tetradecenoyl-CoA [cytosol] | several | 6.2.1.3 | NZ_CP042582_1_3287269_3285674 | -
rxn08452_c0: fatty-acid-CoA ligase (hexadecanoate transport via vectoral Co-A coupling) | ATP [cytosol] + CoA [cytosol] + H+ [extracellular space] + Palmitate [extracellular space] => PPi [cytosol] + 2 H+ [cytosol] + AMP [cytosol] + Palmitoyl-CoA [cytosol] | several | 6.2.1.3 | NZ_CP042582_1_3287269_3285674 | -
rxn08453_c0: fatty-acid-CoA ligase (hexadecenoate transport via vectoral Co-A coupling) | ATP [cytosol] + CoA [cytosol] + H+ [extracellular space] + hexadecenoate [extracellular space] => PPi [cytosol] + H+ [cytosol] + AMP [cytosol] + Hexadecenoyl-CoA [cytosol] | several | 6.2.1.3 | NZ_CP042582_1_3287269_3285674 | -
rxn08454_c0: fatty-acid-CoA ligase (octadecanoate transport via vectoral Co-A coupling) | ATP [cytosol] + CoA [cytosol] + H+ [extracellular space] + ocdca [extracellular space] => PPi [cytosol] + 2 H+ [cytosol] + AMP [cytosol] + strcoa [cytosol] | several | 6.2.1.3 | NZ_CP042582_1_3287269_3285674 | -
rxn08455_c0: fatty-acid-CoA ligase (octadecenoate transport via vectoral Co-A coupling) | ATP [cytosol] + CoA [cytosol] + H+ [extracellular space] + octadecenoate [extracellular space] => PPi [cytosol] + H+ [cytosol] + AMP [cytosol] + Octadecenoyl-CoA [cytosol] | several | 6.2.1.3 | NZ_CP042582_1_3287269_3285674 | -
rxn08456_c0: fatty-acid-CoA ligase (hexanoate transport via vectoral Co-A coupling) | ATP [cytosol] + CoA [cytosol] + H+ [extracellular space] + Hexanoate [extracellular space] => PPi [cytosol] + 2 H+ [cytosol] + AMP [cytosol] + Hexanoyl-CoA [cytosol] | several | 6.2.1.3 | NZ_CP042582_1_3287269_3285674 | -
rxn08457_c0: fatty-acid-CoA ligase (octanoate transport via vectoral Co-A coupling) | ATP [cytosol] + CoA [cytosol] + H+ [extracellular space] + octanoate [extracellular space] => PPi [cytosol] + 2 H+ [cytosol] + AMP [cytosol] + Octanoyl-CoA [cytosol] | several | 6.2.1.3 | NZ_CP042582_1_3287269_3285674 | -
rxn09447_c0: fatty-acid--CoA ligase (octadecynoate) | ATP + CoA + octadecynoate => PPi + AMP + Octadecynoyl-CoA | cytosol | 6.2.1.3 | NZ_CP042582_1_3287269_3285674 | -
rxn09449_c0: acyl-coenzyme A ligase | ATP + CoA + ocdca => PPi + H+ + AMP + strcoa | cytosol | 6.2.1.3 | NZ_CP042582_1_3287269_3285674 | -
rxn09452_c0: acyl-coenzyme A ligase | ATP + CoA + ddca => PPi + H+ + AMP + Lauroyl-CoA | cytosol | 6.2.1.3 | NZ_CP042582_1_3287269_3285674 | -
rxn09453_c0: fatty-acid--CoA ligase (decanoate), peroxisomal | ATP + CoA + Decanoate => PPi + H+ + AMP + Decanoyl-CoA | cytosol | 6.2.1.3 | NZ_CP042582_1_3287269_3285674 | -
rxn09975_c0: 1-octanal dehydrogenase (NAD+) | H2O + NAD + octanal <=> 2 H+ + NADH + octanoate | cytosol | 1.2.1.3, 1.1.1.70 | NZ_CP042582_1_1089426_1090826 or NZ_CP042582_1_1453657_1452206 or NZ_CP042582_1_1991488_1992942 or NZ_CP042582_1_2425901_2427379 or NZ_CP042582_1_2951513_2950020 or NZ_CP042582_1_2965602_2967047 or NZ_CP042582_1_3060313_3058838 or NZ_CP042582_1_3361467_3360052 or NZ_CP042582_1_4032050_4030602 or NZ_CP042582_1_4076537_4075089 or NZ_CP042582_1_5062143_5063585 or NZ_CP042582_1_5118402_5119871 or NZ_CP042582_1_5355824_5357293 or NZ_CP042582_1_714560_713142 or NZ_CP042582_1_716219_714801 or NZ_CP042582_1_722218_720725 or NZ_CP042582_1_957143_958567 | -
rxn09444_c0: octanoyl-CoA ligase | ATP + CoA + octanoate => PPi + H+ + AMP + Octanoyl-CoA | cytosol | 6.2.1.3 | NZ_CP042582_1_3287269_3285674 | -
rxn19124_c0: fatty aldehyde dehydrogenase | H2O + NAD + 1-Octanal <=> 2 H+ + NADH + octanoate | cytosol | 1.2.1.3, 1.1.1.70 | NZ_CP042582_1_1089426_1090826 or NZ_CP042582_1_1453657_1452206 or NZ_CP042582_1_1991488_1992942 or NZ_CP042582_1_2425901_2427379 or NZ_CP042582_1_2951513_2950020 or NZ_CP042582_1_2965602_2967047 or NZ_CP042582_1_3060313_3058838 or NZ_CP042582_1_3361467_3360052 or NZ_CP042582_1_4032050_4030602 or NZ_CP042582_1_4076537_4075089 or NZ_CP042582_1_5062143_5063585 or NZ_CP042582_1_5118402_5119871 or NZ_CP042582_1_5355824_5357293 or NZ_CP042582_1_714560_713142 or NZ_CP042582_1_716219_714801 or NZ_CP042582_1_722218_720725 or NZ_CP042582_1_957143_958567 | -
rxn10019_c0: fatty-acid--CoA ligase (Iso-C16:1) | ATP + CoA + Fatty acid (Iso-C16:1) <=> PPi + H+ + AMP + Iso-C16:1 CoA | cytosol | 6.2.1.3 | NZ_CP042582_1_3287269_3285674 | -
rxn10020_c0: fatty-acid--CoA ligase (anteiso-C17:1) | ATP + CoA + Fatty acid (Anteiso-C17:1) <=> PPi + H+ + AMP + Anteiso-C17:1 CoA | cytosol | 6.2.1.3 | NZ_CP042582_1_3287269_3285674 | -
rxn10021_c0: fatty-acid--CoA ligase (Iso-C17:1) | ATP + CoA + Fatty acid (Iso-C17:1) <=> PPi + H+ + AMP + Iso-C17:1 CoA | cytosol | 6.2.1.3 | NZ_CP042582_1_3287269_3285674 | -
rxn10404_c0: fatty-acid--CoA ligase (Iso-C14:0) | ATP + CoA + fa1 => PPi + AMP + Iso-C14:0 CoA | cytosol | 6.2.1.3 | NZ_CP042582_1_3287269_3285674 | -
rxn10405_c0: fatty-acid--CoA ligase (anteiso-C15:0) | ATP + CoA + fa4 => PPi + AMP + Anteiso-C15:0 CoA | cytosol | 6.2.1.3 | NZ_CP042582_1_3287269_3285674 | -
rxn10406_c0: fatty-acid--CoA ligase (Iso-C15:0) | ATP + CoA + fa3 => PPi + AMP + Iso-C15:0 CoA | cytosol | 6.2.1.3 | NZ_CP042582_1_3287269_3285674 | -
rxn10407_c0: fatty-acid--CoA ligase (Iso-C16:0) | ATP + CoA + fa6 => PPi + AMP + Iso-C16:0 CoA | cytosol | 6.2.1.3 | NZ_CP042582_1_3287269_3285674 | -
rxn10409_c0: fatty-acid--CoA ligase (Iso-C17:0) | ATP + CoA + fa11 => PPi + AMP + Iso-C17:0 CoA | cytosol | 6.2.1.3 | NZ_CP042582_1_3287269_3285674 | -
rxn12282_c0: acyl coa transferase (c18:1(c9)) | ATP + CoA + Oleate => PPi + H+ + AMP + cis-octadec-9-enoyl-coa | cytosol | 6.2.1.3 | NZ_CP042582_1_3287269_3285674 | -
rxn33160_c0: 3-Butyn-1-al:NAD+ oxidoreductase | H2O + NAD + 3-Butyn-1-al <=> 2 H+ + NADH + 3-Butynoate | cytosol | 1.2.1.3, 1.1.1.70 | NZ_CP042582_1_1089426_1090826 or NZ_CP042582_1_1453657_1452206 or NZ_CP042582_1_1991488_1992942 or NZ_CP042582_1_2425901_2427379 or NZ_CP042582_1_2951513_2950020 or NZ_CP042582_1_2965602_2967047 or NZ_CP042582_1_3060313_3058838 or NZ_CP042582_1_3361467_3360052 or NZ_CP042582_1_4032050_4030602 or NZ_CP042582_1_4076537_4075089 or NZ_CP042582_1_5062143_5063585 or NZ_CP042582_1_5118402_5119871 or NZ_CP042582_1_5355824_5357293 or NZ_CP042582_1_714560_713142 or NZ_CP042582_1_716219_714801 or NZ_CP042582_1_722218_720725 or NZ_CP042582_1_957143_958567 | -

Genes: NZ_CP042582_1_1089426_1090826, NZ_CP042582_1_1453657_1452206, NZ_CP042582_1_1991467_1992936, NZ_CP042582_1_2425901_2427379, NZ_CP042582_1_2951513_2950020, NZ_CP042582_1_2965611_2967056, NZ_CP042582_1_3060313_3058838, NZ_CP042582_1_3361467_3360052, NZ_CP042582_1_4032041_4030596, NZ_CP042582_1_4076537_4075089, NZ_CP042582_1_4664060_4662630, NZ_CP042582_1_5062101_5063570, NZ_CP042582_1_5118402_5119871, NZ_CP042582_1_5321952_5320549, NZ_CP042582_1_5355824_5357293, NZ_CP042582_1_714560_713142, NZ_CP042582_1_716219_714801, NZ_CP042582_1_722173_720722, NZ_CP042582_1_957143_958567, NZ_CP042582_1_1991479_1992948, NZ_CP042582_1_2965782_2967065, NZ_CP042582_1_3361473_3360076, NZ_CP042582_1_4032050_4030602, NZ_CP042582_1_5118414_5119880, NZ_CP042582_1_722167_720719, NZ_CP042582_1_957101_958552, NZ_CP042582_1_2965602_2967047, NZ_CP042582_1_3287269_3285674, NZ_CP042582_1_1991488_1992942, NZ_CP042582_1_5062143_5063585, NZ_CP042582_1_722218_720725, NZ_CP042582_1_2965629_2967080, NZ_CP042582_1_4032008_4030599, NZ_CP042582_1_4664108_4662582, NZ_CP042582_1_5321901_5320552, NZ_CP042582_1_722155_720719, NZ_CP042582_1_1089414_1090832, NZ_CP042582_1_2425892_2427355, NZ_CP042582_1_4664084_4662636, NZ_CP042582_1_3354409_3353195